# Protein biosynthesis > ribosome biogenesis > large ribosomal subunit (LSU) > LSU proteome > component RPL18a

Organism: Arabidopsis thaliana
Source: MapMan bin assignment (PLAZA 5.0)

Genes assigned to this bin (4):
- AT2G34480 (Ribosomal protein L18ae/LX family protein)
- AT3G14600 (Ribosomal protein L18ae/LX family protein)
- AT1G29965 (Ribosomal protein L18ae/LX family protein)
- RPL18AA (60S ribosomal protein L18A-1)

Identifier: 17.1.2.1.19
Parent bin: Protein biosynthesis > ribosome biogenesis > large ribosomal subunit (LSU) > LSU proteome
